One subsystem of AGORA2 Ruminococcus bicirculans 80 3, a genome-scale metabolic model of Ruminococcus bicirculans 80 3, version 2.01: 12 reactions and 9 genes.

reaction | equation | compartment | EC | gene rule | PMID
1-deoxy-D-xylulose 5-phosphate synthase | Glyceraldehyde 3-phosphate + H+ + Pyruvate -> CO2 + 1-deoxy-D-xylulose 5-phosphate | cytosol | 4.1.3.37 | 1160721.6.peg.1261 or 1160721.6.peg.2246 | -
1-deoxy-D-xylulose reductoisomerase, reversible | 1-deoxy-D-xylulose 5-phosphate + H+ + NADPH <-> 2-C-methyl-D-erythritol 4-phosphate + NADP+ | cytosol | 1.1.1.267 | 1160721.6.peg.1999 | -
2-C-methyl-D-erythritol 4-phosphate cytidylyltransferase | 2-C-methyl-D-erythritol 4-phosphate + CTP + H+ -> 4-(cytidine 5-diphospho)-2-C-methyl-D-erythritol + Diphosphate | cytosol | 2.7.7.60 | 1160721.6.peg.1891 or 1160721.6.peg.1056 | -
4-(cytidine 5-diphospho)-2-C-methyl-D-erythritol kinase | 4-(cytidine 5-diphospho)-2-C-methyl-D-erythritol + ATP -> 2-phospho-4-(cytidine 5-diphospho)-2-C-methyl-D-erythritol + ADP + H+ | cytosol | 2.7.1.148 | 1160721.6.peg.2055 | -
2-C-methyl-D-erythritol 2,4-cyclodiphosphate synthase | 2-phospho-4-(cytidine 5-diphospho)-2-C-methyl-D-erythritol -> 2-C-methyl-D-erythritol 2,4-cyclodiphosphate + CMP | cytosol | 4.6.1.12 | 1160721.6.peg.2059 | -
2C-methyl-D-erythritol 2,4 cyclodiphosphate dehydratase | 2-C-methyl-D-erythritol 2,4-cyclodiphosphate + NADH -> 1-hydroxy-2-methyl-2-(E)-butenyl 4-diphosphate + H2O + NAD+ | cytosol | 1.17.7.1 | 1160721.6.peg.2001 | -
1-hydroxy-2-methyl-2-(E)-butenyl 4-diphosphate reductase (dmpp) | 1-hydroxy-2-methyl-2-(E)-butenyl 4-diphosphate + H+ + NADH -> Dimethylallyl diphosphate + H2O + NAD+ | cytosol | 1.17.1.2 | - | -
isopentenyl-diphosphateNAD(P)+ oxidoreductase | 1-hydroxy-2-methyl-2-(E)-butenyl 4-diphosphate + H+ + NADPH -> H2O + Isopentenyl diphosphate + NADP+ | cytosol | 1.17.1.2 | - | -
geranylgeranyltranstransferase | 2-trans,6-trans,10-trans-geranylgeranyl diphosphate(3-) + Isopentenyl diphosphate -> all-trans-Pentaprenyl diphosphate + Diphosphate | cytosol | 2.5.1.81 | 1160721.6.peg.2550 | -
trans-pentaprenyltranstransferase | Isopentenyl diphosphate + all-trans-Pentaprenyl diphosphate -> all-trans-Hexaprenyl diphosphate + Diphosphate | cytosol | 2.5.1.90 | 1160721.6.peg.2550 | -
trans-hexaprenyltranstransferase | all-trans-Hexaprenyl diphosphate + Isopentenyl diphosphate -> all-trans-Heptaprenyl diphosphate + Diphosphate | cytosol | 2.5.1.30 | 1160721.6.peg.2550 and unknown gene | -
all-trans-Heptaprenyltransferase | all-trans-Heptaprenyl diphosphate + Isopentenyl diphosphate -> all-trans-Octaprenyl diphosphate + Diphosphate | cytosol | 2.5.1.90 | - | -

Subsystem: Terpenoid backbone biosynthesis